Pathway: Valine, leucine and isoleucine degradation - Rickettsia oklahomensis
KEGG pathway rof00280
Organism: Rickettsia oklahomensis (Prokaryotes > Bacteria > Alphaproteobacteria > Rickettsia)
Derived from the reference map by orthology, which does not show that the pathway is active here.
Only part of this genome's gene assignments is listed here.
Class: Metabolism > Amino acid metabolism

## Reactions
- L-Leucine <=> 4-Methyl-2-oxopentanoate. L-Leucine + 2-Oxoglutarate <=> 4-Methyl-2-oxopentanoate + L-Glutamate (R01090, EC 2.6.1.42). Catalysed by branched-chain amino acid aminotransferase: AAGW17_03925.
- Enzyme N6-(dihydrolipoyl)lysine => Enzyme N6-(lipoyl)lysine. Enzyme N6-(dihydrolipoyl)lysine + NAD+ <=> Enzyme N6-(lipoyl)lysine + NADH + H+ (R07618, EC 1.8.1.4). Catalysed by dihydrolipoyl dehydrogenase: lpdA (AAGW17_01055), lpdA (AAGW17_04660).
- Propanoyl-CoA => (S)-Methylmalonyl-CoA. ATP + Propanoyl-CoA + HCO3- <=> ADP + Orthophosphate + (S)-Methylmalonyl-CoA (R01859, EC 6.4.1.3). Catalysed by propionyl-CoA carboxylase beta subunit: AAGW17_00125.
- L-Valine <=> 3-Methyl-2-oxobutanoic acid. L-Valine + 2-Oxoglutarate <=> 3-Methyl-2-oxobutanoic acid + L-Glutamate (R01214, EC 2.6.1.42). Catalysed by branched-chain amino acid aminotransferase: AAGW17_03925.
- L-Isoleucine <=> (S)-3-Methyl-2-oxopentanoic acid. L-Isoleucine + 2-Oxoglutarate <=> (S)-3-Methyl-2-oxopentanoic acid + L-Glutamate (R02199, EC 2.6.1.42). Catalysed by branched-chain amino acid aminotransferase: AAGW17_03925.
